MapMan bin: Phytohormone action > strigolactone > perception and signal transduction > receptor protein (D14)
Species: Panicum hallii
Database: MapMan bin assignment (PLAZA 5.0)
Identifier: 11.9.2.1
Parent bin: Phytohormone action > strigolactone > perception and signal transduction

Genes assigned to this bin (1):
- Pahal.9G563200
